2792977.4 (emmamglass/bacterialvaginosis_interactions): Exchange and demand reactions
Organism: Gardnerella piotii
99 reactions.

Boundary reactions, extracellular, both ways: Quinolinate; Co3+; Mn2+; UDP-N-acetylglucosamine; L-alanine-D-glutamate-meso-2,6-diaminoheptanedioate-D-alanine; L-ala-L-his; Cl-; 5-Methyltetrahydrofolate; Ca2+; Sphinganine 1-phosphate; K+; Acetyl-ACP; Malonyl-CoA; Celloheptaose; Tetrathionate; Na+; dAMP; L-ala-L-gln; Catechol; Selenite; fe3; Dethiobiotin; Selenate; Mg; Oxaloacetate; L-met-L-ala; hexadecanoyl-acp; TPP; 3MOP; Supraene; Farnesyldiphosphate; Citrate; L-Malate; L-ala-L-leu; FADH2; 3-Methyl-2-oxobutanoate; Selenocysteine; fructoselysine; L-Prolinylglycine; Farnesylfarnesylgeraniol; tetracosanoate; Tetradecenoyl-CoA; Ala-Ala; H+; Sulfite; methymenaquinol 7; H2O; L-Alanine; L-Arginine; L-Asparagine; L-Aspartate; L-Cysteine; L-Glutamine; L-Glutamate; Glycine; L-Histidine; L-Isoleucine; L-Leucine; L-Lysine; L-Methionine; L-Phenylalanine; L-Proline; L-Serine; L-Threonine; L-Tryptophan; L-Tyrosine; L-Valine; D-Glucose; Co2+; Fe2+; Dihydropteroate; Galactose; Phosphopantetheine; 4MOP; Dephospho-CoA; Putrescine; N-Acetylputrescine; Succinate; Niacin; 4-Hydroxybutanoate; Pantoate; Prephenate; 2-Hydroxybutyrate; Cellotetraose; PACT; LL-2,6-Diaminopimelate; Citrulline; 5-10-Methylenetetrahydrofolate; 2-Dehydropantoate; N-Acetyl-D-glucosamine1-phosphate; FAD; NH3; Nitrite; Sarcosine; Sulfate; O2; 6-hydroxymethyl dihydropterin; N2.

Boundary reactions, cytosol, leaves the system: Biomass.